Glycolysis in Paracoccus haeundaensis

Class: Carbohydrate degradation. Proteins placed by automatic annotation (unreviewed entries).

Sub-pathway: D-glyceraldehyde 3-phosphate and glycerone phosphate from D-glucose
Step 2 of 4: glucose-6-phosphate isomerase (EC 5.3.1.9). Genes: pgi (FHD67_00175, A0A5C4RB26)
  alpha-D-glucose 6-phosphate = beta-D-fructose 6-phosphate [RHEA:11816]
Step 4 of 4: fructose-bisphosphate aldolase (EC 4.1.2.13). Genes: FHD67_12870 (A0A5C4R4X2)
  beta-D-fructose 1,6-bisphosphate = D-glyceraldehyde 3-phosphate + dihydroxyacetone phosphate [RHEA:14729]

Sub-pathway: D-glyceraldehyde 3-phosphate from glycerone phosphate
Step 1 of 1: triose-phosphate isomerase (EC 5.3.1.1). Genes: FHD67_12855 (A0A5C4R4R6), tpiA (FHD67_12760, A0A5C4R5G1)
  D-glyceraldehyde 3-phosphate = dihydroxyacetone phosphate [RHEA:18585]

Sub-pathway: pyruvate from D-glyceraldehyde 3-phosphate
Step 2 of 5: phosphoglycerate kinase (EC 2.7.2.3). Genes: pgk (FHD67_13685, A0A5C4R478)
  (2R)-3-phosphoglycerate + ATP = (2R)-3-phospho-glyceroyl phosphate + ADP [RHEA:14801]
Step 3 of 5: phosphoglycerate mutase (2,3-diphosphoglycerate-dependent) (EC 5.4.2.11); phosphoglycerate mutase (2,3-diphosphoglycerate-independent) (EC 5.4.2.12). Genes: gpmI (FHD67_03525, A0A5C4R9V4)
  (2R)-2-phosphoglycerate = (2R)-3-phosphoglycerate [RHEA:15901]
Step 4 of 5: phosphopyruvate hydratase (EC 4.2.1.11). Genes: eno (FHD67_09605, A0A5C4R6B5)
  (2R)-2-phosphoglycerate = phosphoenolpyruvate + H2O [RHEA:10164]
Step 5 of 5: pyruvate kinase (EC 2.7.1.40). Genes: pyk (FHD67_12465, A0A5C4R4S5)
  pyruvate + ATP = phosphoenolpyruvate + ADP + H(+) [RHEA:18157]
